A KEGG organism pathway
Organism: Rhizobium johnstonii (Prokaryotes > Bacteria > Alphaproteobacteria > Rhizobium)
The steps and any description are KEGG's general ones. This genome's genes are matched to them by orthology.

## Reaction sequence 1 (genes listed for only part of it)
1) GTP => Formamidopyrimidine nucleoside triphosphate. GTP + H2O <=> Formamidopyrimidine nucleoside triphosphate (R00428, EC 3.5.4.16). Catalysed by GTP cyclohydrolase IA: folE (RL2531), pRL120570.
2) Formamidopyrimidine nucleoside triphosphate => 2,5-Diaminopyrimidine nucleoside triphosphate. Formamidopyrimidine nucleoside triphosphate + H2O <=> 2,5-Diaminopyrimidine nucleoside triphosphate + Formate (R05046, EC 3.5.4.16). Catalysed by GTP cyclohydrolase IA: folE, pRL120570.
3) 2,5-Diaminopyrimidine nucleoside triphosphate <=> 2,5-Diamino-6-(5'-triphosphoryl-3',4'-trihydroxy-2'-oxopentyl)-amino-4-oxopyrimidine (R05048, EC 3.5.4.16). Catalysed by GTP cyclohydrolase IA: folE, pRL120570.
4) 2,5-Diamino-6-(5'-triphosphoryl-3',4'-trihydroxy-2'-oxopentyl)-amino-4-oxopyrimidine => 7,8-Dihydroneopterin 3'-triphosphate. 7,8-Dihydroneopterin 3'-triphosphate + H2O <=> 2,5-Diamino-6-(5'-triphosphoryl-3',4'-trihydroxy-2'-oxopentyl)-amino-4-oxopyrimidine (R04639, EC 3.5.4.16). Catalysed by GTP cyclohydrolase IA: folE, pRL120570.
5) 7,8-Dihydroneopterin 3'-triphosphate => Dihydroneopterin phosphate. Reaction R04638. No gene is listed for this step.
6) Dihydroneopterin phosphate => 7,8-Dihydroneopterin. Reaction R04621. No gene is listed for this step.
- Alternative to steps 5-6: 7,8-Dihydroneopterin 3'-triphosphate => 7,8-Dihydroneopterin. 7,8-Dihydroneopterin 3'-triphosphate + 3 H2O <=> 7,8-Dihydroneopterin + 3 Orthophosphate (R04620, EC 3.1.3.1). Catalysed by alkaline phosphatase: alkaline phosphatase (RL4713); alkaline phosphatase D: hypothetical protein (RL2417).
7) 7,8-Dihydroneopterin => 6-(Hydroxymethyl)-7,8-dihydropterin. 7,8-Dihydroneopterin <=> Glycolaldehyde + 6-(Hydroxymethyl)-7,8-dihydropterin (R03504, EC 4.1.2.25). Catalysed by 7,8-dihydroneopterin aldolase/epimerase/oxygenase: folB (RL2649).
8) 6-(Hydroxymethyl)-7,8-dihydropterin => 6-Hydroxymethyl-7,8-dihydropterin diphosphate. ATP + 6-(Hydroxymethyl)-7,8-dihydropterin <=> AMP + 6-Hydroxymethyl-7,8-dihydropterin diphosphate (R03503, EC 2.7.6.3). Catalysed by 2-amino-4-hydroxy-6-hydroxymethyldihydropteridine diphosphokinase: RL2648.
9) From the product of step 7: 6-(Hydroxymethyl)-7,8-dihydropterin => Dihydropteroate. 6-(Hydroxymethyl)-7,8-dihydropterin + 4-Aminobenzoate <=> Dihydropteroate + H2O (R03066, EC 2.5.1.15). Catalysed by dihydropteroate synthase: folC1 (RL2650).
10) From the product of step 8: 6-Hydroxymethyl-7,8-dihydropterin diphosphate => Dihydropteroate. 6-Hydroxymethyl-7,8-dihydropterin diphosphate + 4-Aminobenzoate <=> Diphosphate + Dihydropteroate (R03067, EC 2.5.1.15). Catalysed by dihydropteroate synthase: folC1.
11) Dihydropteroate => Dihydrofolate. ATP + Dihydropteroate + L-Glutamate <=> ADP + Orthophosphate + Dihydrofolate (R02237, EC 6.3.2.12, 6.3.2.17). Catalysed by dihydrofolate synthase / folylpolyglutamate synthase: folC2 (RL0024).
12) Dihydrofolate <=> Tetrahydrofolate. Tetrahydrofolate + NAD+ <=> Dihydrofolate + NADH + H+ (R00936, EC 1.5.1.3). Catalysed by dihydrofolate reductase: folA (RL3255). Alternatively: Tetrahydrofolate + NADP+ <=> Dihydrofolate + NADPH + H+ (R00939, EC 1.5.1.3). Catalysed by dihydrofolate reductase: folA.

## Reaction sequence 2
1) GTP => Formamidopyrimidine nucleoside triphosphate. Reaction R00428 (folE, pRL120570), as in step 1 of reaction sequence 1.
2) Formamidopyrimidine nucleoside triphosphate => 2,5-Diaminopyrimidine nucleoside triphosphate. Reaction R05046 (folE, pRL120570), as in step 2 of reaction sequence 1.
3) 2,5-Diaminopyrimidine nucleoside triphosphate => 2,5-Diamino-6-(5'-triphosphoryl-3',4'-trihydroxy-2'-oxopentyl)-amino-4-oxopyrimidine. Reaction R05048 (folE, pRL120570), as in step 3 of reaction sequence 1.
4) 2,5-Diamino-6-(5'-triphosphoryl-3',4'-trihydroxy-2'-oxopentyl)-amino-4-oxopyrimidine => 7,8-Dihydroneopterin 3'-triphosphate. Reaction R04639 (folE, pRL120570), as in step 4 of reaction sequence 1.
5) 7,8-Dihydroneopterin 3'-triphosphate => 6-Carboxy-5,6,7,8-tetrahydropterin. 7,8-Dihydroneopterin 3'-triphosphate + H2O <=> 6-Carboxy-5,6,7,8-tetrahydropterin + Acetaldehyde + Triphosphate (R09959, EC 4.1.2.50). Catalysed by 6-pyruvoyltetrahydropterin/6-carboxytetrahydropterin synthase: exsC (RL4255).
6) 6-Carboxy-5,6,7,8-tetrahydropterin => 7-Carboxy-7-carbaguanine. 6-Carboxy-5,6,7,8-tetrahydropterin <=> 7-Carboxy-7-carbaguanine + Ammonia (R10002, EC 4.3.99.3). Catalysed by 7-carboxy-7-deazaguanine synthase: exsD (RL4256).
7) 7-Carboxy-7-carbaguanine => 7-Cyano-7-carbaguanine. 2 ATP + Ammonia + 7-Carboxy-7-carbaguanine <=> 2 AMP + 2 Diphosphate + 7-Cyano-7-carbaguanine (R09978, EC 6.3.4.20). Catalysed by 7-cyano-7-deazaguanine synthase: RL4254.
8) 7-Cyano-7-carbaguanine => 7-Aminomethyl-7-carbaguanine. 7-Aminomethyl-7-carbaguanine + 2 NADP+ <=> 7-Cyano-7-carbaguanine + 2 NADPH + 2 H+ (R07605, EC 1.7.1.13). Catalysed by 7-cyano-7-deazaguanine reductase: RL3517.

## Reaction sequence 3
1) GTP => (8S)-3',8-Cyclo-7,8-dihydroguanosine 5'-triphosphate. GTP + S-Adenosyl-L-methionine + Reduced acceptor <=> (8S)-3',8-Cyclo-7,8-dihydroguanosine 5'-triphosphate + 5'-Deoxyadenosine + L-Methionine + Acceptor (R09394, EC 4.1.99.22). Catalysed by GTP 3',8-cyclase: moaA2 (RL2711), moaA1 (pRL80034).
2) (8S)-3',8-Cyclo-7,8-dihydroguanosine 5'-triphosphate => Precursor Z. (8S)-3',8-Cyclo-7,8-dihydroguanosine 5'-triphosphate + H2O <=> Precursor Z + Diphosphate (R11372, EC 4.6.1.17). Catalysed by cyclic pyranopterin monophosphate synthase: moaC (RL2495).
3) Precursor Z => Molybdopterin. Precursor Z + 2 Thiocarboxy-[sulfur-carrier protein] <=> Molybdopterin + 2 Sulfur-carrier protein (R09395, EC 2.8.1.12). Catalysed by molybdopterin synthase catalytic subunit: moaE (RL1584).
4) Molybdopterin => Adenylated molybdopterin. ATP + Molybdopterin <=> Diphosphate + Adenylated molybdopterin (R09726, EC 2.7.7.75). Catalysed by molybdopterin adenylyltransferase: moaB (RL0934).
5) Adenylated molybdopterin => Molybdoenzyme molybdenum cofactor. Adenylated molybdopterin + Molybdate <=> Molybdoenzyme molybdenum cofactor + AMP + H2O (R09735, EC 2.10.1.1). Catalysed by molybdopterin molybdotransferase: moeA (RL2496).

## Further reactions
- GTP => 2,5-Diamino-6-(5-phospho-D-ribosylamino)pyrimidin-4(3H)-one. GTP + 4 H2O <=> Formate + 2,5-Diamino-6-(5-phospho-D-ribosylamino)pyrimidin-4(3H)-one + 2 Orthophosphate (R00425, EC 3.5.4.25). Catalysed by 3,4-dihydroxy 2-butanone 4-phosphate synthase / GTP cyclohydrolase II: ribA (RL1006).
- 7,8-Dihydroneopterin 3'-triphosphate => 6-Pyruvoyltetrahydropterin. 7,8-Dihydroneopterin 3'-triphosphate <=> 6-Pyruvoyltetrahydropterin + Triphosphate (R04286, EC 4.2.3.12). Catalysed by 6-pyruvoyltetrahydropterin/6-carboxytetrahydropterin synthase: exsC.
- 7,8-Dihydroneopterin => 7,8-Dihydroxanthopterin. 7,8-Dihydroneopterin + Oxygen <=> 7,8-Dihydroxanthopterin + Formate + Glycolaldehyde (R11037, EC 1.13.11.81). Catalysed by 7,8-dihydroneopterin aldolase/epimerase/oxygenase: folB.
- 7,8-Dihydroneopterin <=> 7,8-Dihydromonapterin (R11073, EC 5.1.99.8). Catalysed by 7,8-dihydroneopterin aldolase/epimerase/oxygenase: folB.
- Dihydrofolate <=> Folate. Dihydrofolate + NAD+ <=> Folate + NADH + H+ (R02235, EC 1.5.1.3). Catalysed by dihydrofolate reductase: folA.
- Folate => Tetrahydrofolate. Tetrahydrofolate + 2 NAD+ <=> Folate + 2 NADH + 2 H+ (R00937, EC 1.5.1.3). Catalysed by dihydrofolate reductase: folA.
- Tetrahydrofolate <=> THF-L-glutamate. ATP + Tetrahydrofolate + L-Glutamate <=> ADP + Orthophosphate + THF-L-glutamate (R00942, EC 6.3.2.17). Catalysed by dihydrofolate synthase / folylpolyglutamate synthase: folC2.
- Folate => Tetrahydrofolate. Tetrahydrofolate + 2 NADP+ <=> Folate + 2 NADPH + 2 H+ (R00940, EC 1.5.1.3). Catalysed by dihydrofolate reductase: folA.
- Dihydrofolate <=> Folate. Dihydrofolate + NADP+ <=> Folate + NADPH + H+ (R02236, EC 1.5.1.3). Catalysed by dihydrofolate reductase: folA.
- Tetrahydrobiopterin => 4a-Hydroxytetrahydrobiopterin. L-Phenylalanine + Tetrahydrobiopterin + Oxygen <=> L-Tyrosine + 4a-Hydroxytetrahydrobiopterin (R07211, EC 1.14.16.1). Catalysed by phenylalanine-4-hydroxylase: phhA (RL1860).
- 4a-Hydroxytetrahydrobiopterin => Dihydrobiopterin. 4a-Hydroxytetrahydrobiopterin <=> Dihydrobiopterin + H2O (R04734, EC 4.2.1.96). Catalysed by 4a-hydroxytetrahydrobiopterin dehydratase: RL4526.
- 7,8-Dihydrobiopterin => Tetrahydrobiopterin. Tetrahydrobiopterin + NADP+ <=> 7,8-Dihydrobiopterin + NADPH + H+ (R11765, EC 1.5.1.3). Catalysed by dihydrofolate reductase: folA.
- Molybdoenzyme molybdenum cofactor => Guanylyl molybdenum cofactor. Molybdoenzyme molybdenum cofactor + GTP <=> Guanylyl molybdenum cofactor + Diphosphate (R11581, EC 2.7.7.77). Catalysed by molybdenum cofactor guanylyltransferase: mobA (RL2729).
- Molybdoenzyme molybdenum cofactor => Cytidylyl molybdenum cofactor. Molybdoenzyme molybdenum cofactor + CTP <=> Cytidylyl molybdenum cofactor + Diphosphate (R11582, EC 2.7.7.76). Catalysed by molybdenum cofactor cytidylyltransferase: pRL120298.
- Chorismate => 4-Amino-4-deoxychorismate. Chorismate + L-Glutamine <=> 4-Amino-4-deoxychorismate + L-Glutamate (R01716, EC 2.6.1.85). Catalysed by para-aminobenzoate synthetase component I: pabB (RL4069).
- THF-polyglutamate <=> THF-polyglutamate. ATP + THF-polyglutamate(n) + L-Glutamate <=> ADP + Orthophosphate + THF-polyglutamate(n+1) (R04241, EC 6.3.2.17). Catalysed by dihydrofolate synthase / folylpolyglutamate synthase: folC2.

The pathway described above: Folate biosynthesis - Rhizobium johnstonii
KEGG pathway rle00790
Class: Metabolism > Metabolism of cofactors and vitamins

## Modules complete in this genome
- Tetrahydrofolate biosynthesis, GTP => THF (M00126)
- Molybdenum cofactor biosynthesis, GTP => molybdenum cofactor (M00880)
- PreQ1 biosynthesis, GTP => 7-Aminomethyl-7-deazaguanine (M00988)
